Organism: Phaseolus vulgaris
Source: PlantRegMap
Method: promoter motif matches that lie in conserved elements or pass the FunTFBS conservation filter

Targets with a functional binding site (FunTFBS) (15):
Phvul.007G033100, Phvul.001G026200, Phvul.008G225500, Phvul.001G070800, Phvul.005G031900, Phvul.006G015900, Phvul.008G023800, Phvul.003G022200, Phvul.002G057500, Phvul.001G121000, Phvul.008G164000, Phvul.010G148800, Phvul.005G140700, Phvul.003G264600, Phvul.010G052300

Targets with a motif in a conserved element (82):
Phvul.009G166800, Phvul.007G057300, Phvul.004G158800, Phvul.009G061900, Phvul.001G118300, Phvul.003G034700, Phvul.008G054400, Phvul.011G110700, Phvul.002G206500, Phvul.007G182400, Phvul.004G020800, Phvul.008G219700, Phvul.011G131000, Phvul.003G210600, Phvul.003G076500, Phvul.009G130000, Phvul.008G050400, Phvul.001G227100, Phvul.001G203300, Phvul.009G052500, Phvul.008G008200, Phvul.001G217600, Phvul.002G299900, Phvul.003G154100, Phvul.009G011900,
Phvul.007G066500, Phvul.003G262200, Phvul.005G022900, Phvul.008G259400, Phvul.010G161200, Phvul.006G150300, Phvul.008G259700, Phvul.008G030600, Phvul.004G116200, Phvul.002G012600, Phvul.004G177100, Phvul.007G046800, Phvul.001G112200, Phvul.008G061900, Phvul.010G133600, Phvul.002G272700, Phvul.007G125200, Phvul.002G087500, Phvul.011G012800, Phvul.008G176700, Phvul.008G108900, Phvul.005G091100, Phvul.011G127700, Phvul.008G053500, Phvul.007G117200,
Phvul.006G069700, Phvul.004G091300, Phvul.003G073900, Phvul.011G147800, Phvul.005G108600, Phvul.003G036700, Phvul.006G163000, Phvul.007G066600, Phvul.003G160200, Phvul.001G252100, Phvul.001G143700, Phvul.010G025800, Phvul.009G230300, Phvul.L006000, Phvul.002G300600, Phvul.009G081500, Phvul.007G201700, Phvul.002G272500, Phvul.010G161300, Phvul.005G109400, Phvul.001G224800, Phvul.011G010500, Phvul.004G121600, Phvul.003G195800, Phvul.003G243800,
Phvul.011G079500, Phvul.002G269400, Phvul.003G150400, Phvul.007G107700, Phvul.009G004200, Phvul.009G005400, Phvul.008G118700

Regulon: Phvul.002G078600 targets
